# Thiamine metabolism - Tistrella mobilis
KEGG pathway tmo00730
Organism: Tistrella mobilis (Prokaryotes > Bacteria > Alphaproteobacteria > Tistrella)
Projected from a reference pathway through KEGG orthologs, so not all of it need apply to this organism.
Class: Metabolism > Metabolism of cofactors and vitamins

Thiamine salvage pathway, HMP/HET => TMP (module M00899, complete in this genome)
1. 5-(2-Hydroxyethyl)-4-methylthiazole => 4-Methyl-5-(2-phosphooxyethyl)thiazole. ATP + 5-(2-Hydroxyethyl)-4-methylthiazole <=> ADP + 4-Methyl-5-(2-phosphooxyethyl)thiazole (R04448, EC 2.7.1.50). Catalysed by hydroxyethylthiazole kinase: thiM (TMO_3178).
2. New starting compound: 4-Amino-5-hydroxymethyl-2-methylpyrimidine => 4-Amino-2-methyl-5-(phosphooxymethyl)pyrimidine. ATP + 4-Amino-5-hydroxymethyl-2-methylpyrimidine <=> ADP + 4-Amino-2-methyl-5-(phosphooxymethyl)pyrimidine (R03471, EC 2.7.1.49). Catalysed by hydroxymethylpyrimidine/phosphomethylpyrimidine kinase: thiD (TMO_0914), TMO_0915.
3. 4-Amino-2-methyl-5-(phosphooxymethyl)pyrimidine => 4-Amino-5-hydroxymethyl-2-methylpyrimidine diphosphate. ATP + 4-Amino-2-methyl-5-(phosphooxymethyl)pyrimidine <=> ADP + 4-Amino-5-hydroxymethyl-2-methylpyrimidine diphosphate (R04509, EC 2.7.4.7). Catalysed by hydroxymethylpyrimidine/phosphomethylpyrimidine kinase: thiD, TMO_0915.
4. 4-Amino-5-hydroxymethyl-2-methylpyrimidine diphosphate + 4-Methyl-5-(2-phosphooxyethyl)thiazole => Thiamin monophosphate. 4-Amino-5-hydroxymethyl-2-methylpyrimidine diphosphate + 4-Methyl-5-(2-phosphooxyethyl)thiazole <=> Diphosphate + Thiamin monophosphate (R03223, EC 2.5.1.3). Catalysed by thiamine-phosphate pyrophosphorylase: thiE (TMO_0880), thiE (TMO_3177).

Thiamine biosynthesis, archaea, AIR (+ NAD+) => TMP/TPP (module M00896, partly present)
1. Glycine + NAD+ => ADP-5-ethyl-4-methylthiazole-2-carboxylate. Reaction R12026. No gene is listed for this step.
2. ADP-5-ethyl-4-methylthiazole-2-carboxylate => 2-(2-Carboxy-4-methylthiazol-5-yl)ethyl phosphate. Reaction R10711. No gene is listed for this step.
3. New starting compound: Aminoimidazole ribotide => 4-Amino-2-methyl-5-(phosphooxymethyl)pyrimidine. Reaction R03472. No gene is listed for this step.
4. 4-Amino-2-methyl-5-(phosphooxymethyl)pyrimidine => 4-Amino-5-hydroxymethyl-2-methylpyrimidine diphosphate. Reaction R04509 (thiD, TMO_0915), as in step 3 of module M00899.
5. 4-Amino-5-hydroxymethyl-2-methylpyrimidine diphosphate + 2-(2-Carboxy-4-methylthiazol-5-yl)ethyl phosphate => Thiamin monophosphate. 4-Amino-5-hydroxymethyl-2-methylpyrimidine diphosphate + 2-(2-Carboxy-4-methylthiazol-5-yl)ethyl phosphate <=> Thiamin monophosphate + Diphosphate + CO2 (R10712, EC 2.5.1.3). Catalysed by thiamine-phosphate pyrophosphorylase: thiE.
6. Thiamin monophosphate => Thiamin diphosphate. ATP + Thiamin monophosphate <=> ADP + Thiamin diphosphate (R00617, EC 2.7.4.16). Catalysed by thiamine-monophosphate kinase: thiL (TMO_1818).

Further reactions
* 1-Deoxy-D-xylulose 5-phosphate + Iminoglycine + Thiocarboxy-[sulfur-carrier protein] => 2-[(2R,5Z)-2-Carboxy-4-methylthiazol-5(2H)-ylidene]ethyl phosphate. 1-Deoxy-D-xylulose 5-phosphate + Iminoglycine + Thiocarboxy-[sulfur-carrier protein] <=> 2-[(2R,5Z)-2-Carboxy-4-methylthiazol-5(2H)-ylidene]ethyl phosphate + Sulfur-carrier protein + 2 H2O (R10247, EC 2.8.1.10). Catalysed by thiazole synthase: thiG (TMO_c0730).
* Thiamin diphosphate => Thiamin triphosphate. Thiamin diphosphate + ADP <=> Thiamin triphosphate + AMP (R11319, EC 2.7.4.3). Catalysed by adenylate kinase: TMO_2611.
* Thiamine => 4-Amino-5-hydroxymethyl-2-methylpyrimidine + 5-(2-Hydroxyethyl)-4-methylthiazole. Thiamine + H2O <=> 4-Amino-5-hydroxymethyl-2-methylpyrimidine + 5-(2-Hydroxyethyl)-4-methylthiazole + H+ (R02133, EC 3.5.99.2). Catalysed by thiaminase (transcriptional activator TenA): TMO_0834, TMO_c0587.
* 4-Amino-5-aminomethyl-2-methylpyrimidine => 4-Amino-5-hydroxymethyl-2-methylpyrimidine. 4-Amino-5-aminomethyl-2-methylpyrimidine + H2O <=> 4-Amino-5-hydroxymethyl-2-methylpyrimidine + Ammonia (R09993, EC 3.5.99.2). Catalysed by thiaminase (transcriptional activator TenA): TMO_0834, TMO_c0587.
* D-Glyceraldehyde 3-phosphate + Pyruvate => 1-Deoxy-D-xylulose 5-phosphate. Pyruvate + D-Glyceraldehyde 3-phosphate <=> 1-Deoxy-D-xylulose 5-phosphate + CO2 (R05636, EC 2.2.1.7). Catalysed by 1-deoxy-D-xylulose-5-phosphate synthase: TMO_0966.
* [Enzyme]-cysteine + L-Cysteine => [Enzyme]-S-sulfanylcysteine. [Enzyme]-cysteine + L-Cysteine <=> [Enzyme]-S-sulfanylcysteine + L-Alanine (R07460, EC 2.8.1.7). Catalysed by cysteine desulfurase: iscS (TMO_c0665), TMO_c0666.

Modules complete in this genome
* Thiamine salvage pathway, HMP/HET => TMP (M00899)
